A KEGG organism pathway
Organism: Halosquirtibacter xylanolyticus (Prokaryotes > Bacteria > Bacteroidota > Halosquirtibacter)
Projected from a reference pathway through KEGG orthologs, so not all of it need apply to this organism.
Only part of this genome's gene assignments is listed here.

[Reaction sequence 1 (genes listed for only part of it)]
1) D-Fructose 6-phosphate <=> D-Mannose 6-phosphate. Reaction R00772.
2) D-Mannose 6-phosphate <=> D-Mannose 1-phosphate (R01818, EC 5.4.2.8). Catalysed by phosphomannomutase: glmM (K5X82_10185).
3) D-Mannose 1-phosphate <=> GDP-mannose. GTP + D-Mannose 1-phosphate <=> Diphosphate + GDP-mannose (R00885, EC 2.7.7.13). Catalysed by mannose-1-phosphate guanylyltransferase: K5X82_16735.

[Reaction sequence 2 (genes listed for only part of it)]
1) D-Fructose 6-phosphate => D-Glucosamine 6-phosphate. L-Glutamine + D-Fructose 6-phosphate <=> L-Glutamate + D-Glucosamine 6-phosphate (R00768, EC 2.6.1.16). Catalysed by glutamine---fructose-6-phosphate transaminase (isomerizing): glmS (K5X82_11410).
2) D-Glucosamine 6-phosphate <=> alpha-D-Glucosamine 1-phosphate. Reaction R02060.
3) alpha-D-Glucosamine 1-phosphate => N-Acetyl-alpha-D-glucosamine 1-phosphate. Reaction R05332.
4) N-Acetyl-alpha-D-glucosamine 1-phosphate => UDP-N-acetyl-alpha-D-glucosamine. Reaction R00416.
5) UDP-N-acetyl-alpha-D-glucosamine => UDP-N-acetyl-3-(1-carboxyvinyl)-D-glucosamine. Phosphoenolpyruvate + UDP-N-acetyl-alpha-D-glucosamine <=> UDP-N-acetyl-3-(1-carboxyvinyl)-D-glucosamine + Orthophosphate (R00660, EC 2.5.1.7). Catalysed by UDP-N-acetylglucosamine 1-carboxyvinyltransferase: murA (K5X82_06800).
6) UDP-N-acetyl-3-(1-carboxyvinyl)-D-glucosamine => UDP-N-acetylmuramate. UDP-N-acetylmuramate + NAD+ <=> UDP-N-acetyl-3-(1-carboxyvinyl)-D-glucosamine + NADH + H+ (R03191, EC 1.3.1.98). Catalysed by UDP-N-acetylmuramate dehydrogenase: murB (K5X82_17275). Alternatively: UDP-N-acetylmuramate + NADP+ <=> UDP-N-acetyl-3-(1-carboxyvinyl)-D-glucosamine + NADPH + H+ (R03192, EC 1.3.1.98). Catalysed by UDP-N-acetylmuramate dehydrogenase: murB.

[Further reactions]
* alpha-D-Glucose => alpha-D-Glucose 6-phosphate. ATP + alpha-D-Glucose <=> ADP + alpha-D-Glucose 6-phosphate (R01786, EC 2.7.1.2). Catalysed by glucokinase: K5X82_11460.
* alpha-D-Galactose => alpha-D-Galactose 1-phosphate. ATP + alpha-D-Galactose <=> ADP + alpha-D-Galactose 1-phosphate (R01092, EC 2.7.1.6). Catalysed by galactokinase: K5X82_15845.
* UDP-glucose <=> UDP-alpha-D-galactose (R00291, EC 5.1.3.2). Catalysed by UDP-glucose 4-epimerase: galE (K5X82_10890).
* Chitobiose => N-Acetyl-D-glucosamine. Chitobiose + H2O <=> 2 N-Acetyl-D-glucosamine (R00022, EC 3.2.1.52). Catalysed by hexosaminidase: K5X82_02745, K5X82_03145, K5X82_03745, K5X82_11705.
* alpha-D-Glucose 6-phosphate <=> beta-D-Fructose 6-phosphate (R02740, EC 5.3.1.9). Catalysed by glucose-6-phosphate isomerase: K5X82_15260.
* alpha-D-Glucose 6-phosphate <=> D-Fructose 6-phosphate (R13199, EC 5.3.1.9). Catalysed by glucose-6-phosphate isomerase: K5X82_15260.
* D-Glucose 1-phosphate <=> CDP-glucose. CTP + D-Glucose 1-phosphate <=> Diphosphate + CDP-glucose (R00956, EC 2.7.7.33). Catalysed by glucose-1-phosphate cytidylyltransferase: rfbF (K5X82_12720).
* D-Glucose 1-phosphate => dTDP-glucose. dTTP + D-Glucose 1-phosphate <=> Diphosphate + dTDP-glucose (R02328, EC 2.7.7.24). Catalysed by glucose-1-phosphate thymidylyltransferase: rfbA (K5X82_18600).

The pathway described above: Amino sugar and nucleotide sugar metabolism - Halosquirtibacter xylanolyticus
KEGG pathway hxy00520
Class: Metabolism > Glycan biosynthesis and metabolism

[Modules complete in this genome]
* UDP-Gal biosynthesis, Gal => UDP-Gal (M00554)
* GDP-Man biosynthesis, Fru-6P => GDP-Man (M01000)
